A KEGG organism pathway
Organism: Marinobacterium sp. LSUCC0821 (Prokaryotes > Bacteria > other Gammaproteobacteria > Marinobacterium)
Derived from the reference map by orthology, which does not show that the pathway is active here.
Only part of this genome's gene assignments is listed here.

Genes
- pfkA (HH196_09380): 6-phosphofructokinase [K00850; EC 2.7.1.11]
- ppk1 (HH196_08890): polyphosphate kinase 1 [K00937; EC 2.7.4.1]
- pnp (HH196_10680): polyribonucleotide nucleotidyltransferase [K00962; EC 2.7.7.8]
- pcnB (HH196_07690): polynucleotide adenylyltransferase PcnB [K00970; EC 2.7.7.19]
- eno (HH196_11255): phosphopyruvate hydratase [K01689; EC 4.2.1.11]
- rho (HH196_08010): transcription termination factor Rho [K03628]
- recQ (HH196_02230): DNA helicase RecQ [K03654; EC 5.6.2.4]
- hfq (HH196_00635): host factor-I protein [K03666]
- rhlB (HH196_04375): ATP-dependent RNA helicase RhlB [K03732; EC 5.6.2.7]
- dnaK (HH196_10430): molecular chaperone DnaK [K04043]
- groL (HH196_01295): chaperonin GroEL [K04077; EC 5.6.1.7]
- HH196_02650: DEAD/DEAH box helicase [K05592; EC 5.6.2.7]
- rne (HH196_01575): ribonuclease E [K08300; EC 3.1.26.12]
- HH196_00115: DEAD/DEAH box helicase [K11927; EC 5.6.2.7]
- HH196_10265: DEAD/DEAH box helicase [K11927; EC 5.6.2.7]
- rnr (HH196_00230): ribonuclease R [K12573; EC 3.1.13.1]

Name of this pathway: RNA degradation - Marinobacterium sp. LSUCC0821
KEGG pathway marl03018
Class: Genetic Information Processing > Folding, sorting and degradation
